# RNA biosynthesis > RNA polymerase II-dependent transcription > transcription co-activation > MEDIATOR complex > head module > component MED20

Organism: Glycine max
Source: MapMan bin assignment (MapMan store resource 533)

Genes assigned to this bin (2):
- LOC100794645 (mediator of RNA polymerase II transcription subunit 20a)
- LOC100814806 (uncharacterized LOC100814806)

Identifier: 15.3.4.4.1.7
Parent bin: RNA biosynthesis > RNA polymerase II-dependent transcription > transcription co-activation > MEDIATOR complex > head module
